Taste transduction - Panthera tigris altaica (Amur tiger)
KEGG pathway ptg04742
Organism: Panthera tigris altaica (Amur tiger) (Eukaryotes > Animals > Mammals > Carnivora)
Derived from the reference map by orthology, which does not show that the pathway is active here.
Class: Organismal Systems > Sensory system

Five basic tastes are recognized by humans and most other animals - bitter, sweet, sour, salty and umami. In vertebrates, taste stimuli are detected by taste receptor cells (TRCs). At least three distinct cell types are found in mammalian taste buds : type I cells, type II cells, and type III cells. Type I cells express epithelial sodium channel (ENaC) and are considered to be the major mediator of perception of low salt. In type II cells, transduction of bitter, sweet and umami is mediated by a canonical PLC-beta/IP3-signaling cascade, which culminates in the opening of the TRPM5 ion channel. This produces a depolarization that may allow CALMH1 channels to open and release ATP, which serves as a neurotransmitter to activate closely associated nerve afferents expressing P2X2, P2X3 receptors and adjacent type III cells expressing P2Y4 receptors. Type II taste cells also secrete acetylcholine (ACh) that appears to stimulate muscarinic receptors, specifically M3, on the same or neighboring Type II cells. This muscarinic feedback augments taste-evoked release of ATP. In type III cells, sour taste is initiated when protons enter through apically located proton-selective ion channels: polycystic kidney disease 2-like 1 protein (PKD2L1) and polycystic kidney disease 1-like 3 protein (PKD1L3) channels. Weak acids may also activate sour cells by penetrating the cell membrane and leading to closure of resting K+ channels and membrane depolarization. Further, voltage-gated Ca2+ channels are activated and release vesicular serotonin (5-HT), norepinephrine (NE) and gamma-aminobutyric acid (GABA). 5-HT and GABA provide negative paracrine feedback onto receptor cells by activating 5-HT1A and GABAA, GABAB receptors, respectively. 5-HT also functions as a transmitter between presynaptic cells and the sensory afferent.

## Interactions and regulation (reference wiring, genes placed by orthology)
- Key: -> activation, -| inhibition, => induced expression, =| repressed expression, --- binding, -+- dissociation, ..> indirect effect, -/- lost interaction, ... state change.
- Saccharin sodium anhydrous/Acesulfame potassium (NF)/Cyclamate -> the complex of TAS1R3 + TAS1R2
- the complex of TAS1R3 + TAS1R2 -> GNAT3/GNB3/GNG13
- GNAT3/GNB3/GNG13 -> PLCB2 group (PLCB2, PLCB4, PLCB1, PLCB3); PDE1A/PDE1C/PDE1B
- PLCB2 group -> D-myo-Inositol 1,4,5-trisphosphate
- D-myo-Inositol 1,4,5-trisphosphate -> ITPR3
- Sucrose/D-Fructose/D-Glucose -> the complex of TAS1R3 + TAS1R2
- D-Phenylalanine/D-Alanine/D-Serine -> the complex of TAS1R3 + TAS1R2
- ADCY4/ADCY6/ADCY8 -> 3',5'-Cyclic AMP
- 3',5'-Cyclic AMP -> PRKACA/PRKACB
- TAS1R2 --- TAS1R3
- GMP -> GRM1/GRM4; the complex of TAS1R1 + TAS1R3
- the complex of TAS1R1 + TAS1R3 -> GNAT3/GNB3/GNG13
- IMP -> GRM1/GRM4; the complex of TAS1R1 + TAS1R3
- L-Glutamate -> GRM1/GRM4; the complex of TAS1R1 + TAS1R3
- TAS1R1 --- TAS1R3
- Acetylcholine -> CHRM3
- ATP -> P2RX2; P2RX3; P2RY1; P2RY4
- Hydrochloric acid -> PKD2L1
- Citrate -> PKD2L1
- (S)-Malate -> PKD2L1
- 4-Aminobutanoate -> GABBR2/GABBR1; GABRA5 group (GABRA5, GABRA3, GABRA6, GABRA1, GABRA4, GABRA2)
- Serotonin -> HTR1E group (HTR1E, HTR1B, HTR1A, HTR1F, HTR1D)
- Serotonin -> HTR3A/102951744 [HTR3] (binding/association)

## Genes
- ENTPD2 (102962601): ectonucleoside triphosphate diphosphohydrolase 2 [K01509; EC 3.6.1.-]
- CHRM3 (102953867): cholinergic receptor muscarinic 3 [K04131]
- HTR1E (102954627): 5-hydroxytryptamine receptor 1E [K04153]
- HTR1B (102957917): 5-hydroxytryptamine receptor 1B [K04153]
- HTR1A (102959366): 5-hydroxytryptamine receptor 1A [K04153]
- HTR1F (102964619): 5-hydroxytryptamine receptor 1F [K04153]
- HTR1D (102969752): 5-hydroxytryptamine receptor 1D [K04153]
- P2RY1 (102957049): purinergic receptor P2Y1 [K04270]
- P2RY4 (102954808): pyrimidinergic receptor P2Y4 [K04271]
- CACNA1A (102962991): calcium voltage-gated channel subunit alpha1 A [K04344]
- PRKACA (102948983): protein kinase cAMP-activated catalytic subunit alpha [K04345; EC 2.7.11.11]
- PRKACB (102972158): protein kinase cAMP-activated catalytic subunit beta [K04345; EC 2.7.11.11]
- GNG13 (102949358): G protein subunit gamma 13 [K04547]
- GRM1 (102961964): metabotropic glutamate receptor 1 [K04603]
- GRM4 (102952540): glutamate metabotropic receptor 4 [K04607]
- GABBR2 (102951005): gamma-aminobutyric acid type B receptor subunit 2 [K04615]
- GABBR1 (102966499): gamma-aminobutyric acid type B receptor subunit 1 [K04615]
- TAS1R1 (102958335): taste 1 receptor member 1 [K04624]
- TAS1R2 (102958541): taste 1 receptor member 2 [K04625]
- TAS1R3 (102972417): taste 1 receptor member 3 [K04626]
- 102951744: 5-hydroxytryptamine receptor 3D-like [K04819]
- HTR3A (102965066): 5-hydroxytryptamine receptor 3A [K04819]
- SCNN1A (102956497): amiloride-sensitive sodium channel subunit alpha [K04824]
- SCNN1B (102958824): amiloride-sensitive sodium channel subunit beta [K04825]
- SCNN1G (102955126): amiloride-sensitive sodium channel subunit gamma [K04827]
- ASIC2 (102967183): acid-sensing ion channel 2 [K04828]
- SCN2A (102954329): voltage-gated sodium channel type II alpha [K04834]
- SCN3A (102954605): voltage-gated sodium channel type III alpha [K04836]
- SCN9A (102950930): voltage-gated sodium channel type IX alpha [K04841]
- CACNA1C (102956322): calcium voltage-gated channel subunit alpha1 C [K04850]
- KCNK5 (102956956): potassium channel subfamily K member 5 [K04916]
- ITPR3 (102967639): inositol 1,4,5-trisphosphate receptor type 3 [K04960]
- PKD2L1 (102955610): polycystin 2L1 [K04990]
- GABRA5 (102954929): gamma-aminobutyric acid type A receptor alpha5 subunit [K05175]
- GABRA3 (102960080): gamma-aminobutyric acid type A receptor alpha3 subunit [K05175]
- GABRA6 (102966903): gamma-aminobutyric acid type A receptor alpha6 subunit [K05175]
- GABRA1 (102967192): gamma-aminobutyric acid type A receptor alpha1 subunit [K05175]
- GABRA4 (102969994): gamma-aminobutyric acid type A receptor alpha4 subunit [K05175]
- GABRA2 (102970774): gamma-aminobutyric acid type A receptor alpha2 subunit [K05175]
- P2RX2 (102963320): purinergic receptor P2X 2 [K05216]
- P2RX3 (102958774): purinergic receptor P2X 3 [K05217]
- PLCB2 (102959485): phospholipase C beta 2 [K05858; EC 3.1.4.11]
- PLCB4 (102960646): phospholipase C beta 4 [K05858; EC 3.1.4.11]
- PLCB1 (102961121): phospholipase C beta 1 [K05858; EC 3.1.4.11]
- PLCB3 (102961437): phospholipase C beta 3 [K05858; EC 3.1.4.11]
- GNB3 (102953535): G protein subunit beta 3 [K07825]
- ADCY4 (102965866): adenylate cyclase 4 [K08044; EC 4.6.1.1]
- ADCY6 (102949044): adenylate cyclase 6 [K08046; EC 4.6.1.1]
- ADCY8 (102948581): adenylate cyclase 8 [K08048; EC 4.6.1.1]
- 102948883: taste receptor type 2 member 8-like [K08474]
- TAS2R10 (102949168): taste 2 receptor member 10 [K08474]
- TAS2R9 (102949459): taste 2 receptor member 9 [K08474]
- TAS2R8 (102949761): taste 2 receptor member 8 [K08474]
- TAS2R7 (102950052): taste 2 receptor member 7 [K08474]
- TAS2R40 (102950704): taste 2 receptor member 40 [K08474]
- TAS2R1 (102955355): taste 2 receptor member 1 [K08474]
- 102956017: taste receptor type 2 member 7-like [K08474]
- TAS2R3 (102962083): taste 2 receptor member 3 [K08474]
- TAS2R4 (102962375): taste 2 receptor member 4 [K08474]
- TAS2R5 (102962668): taste 2 receptor member 5 [K08474]
- TAS2R39 (102968109): taste 2 receptor member 39 [K08474]
- TAS2R38 (102969296): taste 2 receptor member 38 [K08474]
- TAS2R60 (102969297): taste 2 receptor member 60 [K08474]
- TAS2R41 (102969598): taste 2 receptor member 41 [K08474]
- 102969714: taste receptor type 2 member 42-like [K08474]
- 102969999: taste receptor type 2 member 42-like [K08474]
- 102970575: taste receptor type 2 member 20-like [K08474]
- 102970865: taste receptor type 2 member 46-like [K08474]
- TAS2R16 (102972103): taste 2 receptor member 16 [K08474]
- PDE1A (102951670): phosphodiesterase 1A [K13755; EC 3.1.4.17]
- PDE1C (102968598): phosphodiesterase 1C [K13755; EC 3.1.4.17]
- PDE1B (102969061): phosphodiesterase 1B [K13755; EC 3.1.4.17]
- GNAT3 (102953358): guanine nucleotide-binding protein G(t) subunit alpha 3 [K19729]
